EMBL GEMs Desulfovibrio litoralis DSM 11393: Amino acids and related molecules
Organism: Desulfovibrio litoralis DSM 11393
3 reactions and 4 genes.
The model file names no subsystems; reactions are grouped by the subsystem or pathway that their identifiers have in BiGG, VMH, KEGG or MetaCyc, so a group may be only a fragment of its pathway.

- L-Glutamine + 5-[(5-phospho-1-deoxyribulos-1-ylamino)methylideneamino]-1-(5-phosphoribosyl)imidazole-4-carboxamide => 5-Amino-1-(5-Phospho-D-ribosyl)imidazole-4-carboxamide + D-erythro-1-(Imidazol-4-yl)glycerol 3-phosphate + L-Glutamate + 2 H+ in the cytosol. Imidazole glycerol 3 phosphate synthase (EC 2.4.2.-, 4.1.3.-, 4.3.2.), encoded by WP_072697651.1.
- D-erythro-1-(Imidazol-4-yl)glycerol 3-phosphate + H+ => H2O + 3-(Imidazol-4-yl)-2-oxopropyl phosphate in the cytosol. Imidazoleglycerol phosphate dehydratase (EC 4.2.1.19), encoded by WP_072696926.1.
- L-Glutamate + 3-(Imidazol-4-yl)-2-oxopropyl phosphate => 2-Oxoglutarate + H+ + L-Histidinol phosphate in the cytosol. Histidinol phosphate transaminase (EC 2.6.1.9), encoded by WP_072697571.1 or WP_072697652.1.